Organism: Cyphellophora attinorum. Proteins placed by automatic annotation (unreviewed entries).

Sub-pathway: (S)-3-hydroxy-3-methylglutaryl-CoA from 3-isovaleryl-CoA
Step 2 of 3: methylcrotonoyl-CoA carboxylase (EC 6.4.1.4). Genes: AB675_9042 (A0A0N1HW46)
  3-methylbut-2-enoyl-CoA + hydrogencarbonate + ATP = 3-methyl-(2E)-glutaconyl-CoA + ADP + phosphate + H(+) [RHEA:13589]

Not placed at a step:
Member: propionyl-CoA carboxylase (EC 6.4.1.3). Genes: AB675_5196 (A0A0N1P0T2)
  propanoyl-CoA + hydrogencarbonate + ATP = (S)-methylmalonyl-CoA + ADP + phosphate + H(+) [RHEA:23720]
  butanoyl-CoA + hydrogencarbonate + ATP = (2S)-ethylmalonyl-CoA + ADP + phosphate + H(+) [RHEA:59520]

Pathway: L-leucine degradation (amino-acid degradation) in Cyphellophora attinorum.
